Folate transport and metabolism - Pseudarthrobacter oxydans
KEGG pathway pok04981
Organism: Pseudarthrobacter oxydans (Prokaryotes > Bacteria > Actinomycetota > Pseudarthrobacter)
Genes are placed on KEGG's reference pathway by orthology. The organism may not use every step.
Class: Organismal Systems > Digestive system

## Genes
  SMD14_13960: 5-formyltetrahydrofolate cyclo-ligase [K01934; EC 6.3.3.2]
  SMD14_14720: dihydrofolate reductase [K00287; EC 1.5.1.3]
  glyA (SMD14_00985): serine hydroxymethyltransferase [K00600; EC 2.1.2.1]
  glyA (SMD14_05950): serine hydroxymethyltransferase [K00600; EC 2.1.2.1]
  glyA (SMD14_17405): serine hydroxymethyltransferase [K00600; EC 2.1.2.1]
  SMD14_14715: thymidylate synthase [K00560; EC 2.1.1.45]
  metH (SMD14_17645): methionine synthase [K00548; EC 2.1.1.13]
